Glycosaminoglycan degradation in Branchiostoma floridae
Subsystem of Path2Models BMID000000140258, a genome-scale metabolic model of Branchiostoma floridae. It holds 18 reactions and 17 genes.
The model assigns no subsystems; reactions are grouped by the KEGG pathway of their KEGG reaction, so a group may be only a fragment of its pathway. Arrows are two-way because the pipeline did not curate directions.

reaction | equation | compartment | EC | gene rule | PMID
MNXR17583_i: L-iduronate-2-sulfate 2-sulfohydrolase | H2O + MNXM9303 <-> sulfate + MNXM9320 | intracellular | 3.1.6.13 | BRAFLDRAFT_117073 | -
MNXR60522_i | H2O + MNXM9320 <-> α-L-iduronate + MNXM7898 | intracellular | 3.2.1.76 | BRAFLDRAFT_84060 | -
MNXR17585_i: N-acetyl-D-galactosamine-4-sulfate 4-sulfohydrolase | H2O + MNXM7898 <-> sulfate + MNXM9283 | intracellular | 3.1.6.12 | BRAFLDRAFT_206928 | -
MNXR17586_i | H2O + MNXM9283 <-> N-Acetylgalactosamine + MNXM9321 | intracellular | 3.2.1.35 | BRAFLDRAFT_127473 or BRAFLDRAFT_67473 | -
MNXR60523_i | H2O + MNXM7898 <-> MNXM9321 + N-Acetylgalactosamine 4-sulfate | intracellular | 3.2.1.35 | BRAFLDRAFT_127473 or BRAFLDRAFT_67473 | -
MNXR17576_i | H2O + MNXM9281 <-> sulfate + MNXM9287 | intracellular | 3.10.1.1 | BRAFLDRAFT_118993 | -
MNXR17577_i: acetyl_CoA_heparan_alpha_D_glucosaminide_N_acetyltransferase | CoA + MNXM9324 <-> acetyl-CoA(4-) + MNXM9287 | intracellular | 2.3.1.78 | BRAFLDRAFT_217958 or BRAFLDRAFT_251788 | -
MNXR17570_i: N-acetyl-D-glucosamine-6-sulfate 6-sulfohydrolase | H2O + MNXM7904 <-> sulfate + MNXM9280 | intracellular | 3.1.6.14 | BRAFLDRAFT_219258 | -
MNXR17571_i: R07809_c | H2O + MNXM9280 <-> N-acetyl-D-galactosamine + MNXM9325 | intracellular | 3.2.1.52 | BRAFLDRAFT_210447 or BRAFLDRAFT_230606 | -
MNXR17572_i: R07810_c | H2O + MNXM7904 <-> N-acetyl-D-galactosamine + MNXM9325 | intracellular | 3.2.1.52 | BRAFLDRAFT_210447 or BRAFLDRAFT_230606 | -
MNXR17574_i: L-iduronate-2-sulfate 2-sulfohydrolase | H2O + MNXM9267 <-> sulfate + MNXM9323 | intracellular | 3.1.6.13 | BRAFLDRAFT_117073 | -
MNXR60521_i | H2O + MNXM9323 <-> α-L-iduronate + MNXM9281 | intracellular | 3.2.1.76 | BRAFLDRAFT_84060 | -
MNXR17568_i: N-acetyl-D-galactosamine 6-sulfate 6-sulfohydrolase | H2O + MNXM9257 <-> sulfate + MNXM9338 | intracellular | 3.1.6.4 | BRAFLDRAFT_124052 or BRAFLDRAFT_99415 | -
MNXR36464_i: R07807_c | H2O + MNXM9338 <-> MNXM7904 + D-galactopyranose | intracellular | 3.2.1.23 | BRAFLDRAFT_122758 | -
MNXR17581_i: N-acetyl-D-glucosamine-6-sulfate 6-sulfohydrolase | H2O + MNXM9322 <-> MNXM13374 + sulfate | intracellular | 3.1.6.14 | BRAFLDRAFT_219258 | -
MNXR17578_i: R07816_c | H2O + MNXM9324 <-> N-acetyl-D-glucosamine + MNXM9329 | intracellular | 3.2.1.50 | BRAFLDRAFT_132235 | -
MNXR17580_i | H2O + MNXM9339 <-> D-glucopyranuronate + MNXM9322 | intracellular | 3.2.1.31 | BRAFLDRAFT_59392 | -
MNXR36465_i | H2O + Heparan sulfate <-> MNXM9267 + Heparan sulfate | intracellular | 3.2.1.-, 3.2.1.166 | BRAFLDRAFT_93100 | -

Genes: BRAFLDRAFT_118993, BRAFLDRAFT_93100, BRAFLDRAFT_219258, BRAFLDRAFT_117073, BRAFLDRAFT_124052, BRAFLDRAFT_99415, BRAFLDRAFT_84060, BRAFLDRAFT_206928, BRAFLDRAFT_122758, BRAFLDRAFT_127473, BRAFLDRAFT_67473, BRAFLDRAFT_217958, BRAFLDRAFT_251788, BRAFLDRAFT_210447, BRAFLDRAFT_230606, BRAFLDRAFT_132235, BRAFLDRAFT_59392